Protein biosynthesis > ribosome biogenesis > large ribosomal subunit (LSU) > LSU processome > pre-60S ribosomal subunit nuclear export > ATP-dependent export factor (MDN1)
Cucumis sativus L., MapMan bin assignment (PLAZA 5.0)

Identifier: 17.1.2.2.2.4
Parent bin: Protein biosynthesis > ribosome biogenesis > large ribosomal subunit (LSU) > LSU processome > pre-60S ribosomal subunit nuclear export

Genes assigned to this bin (1):
- CsaV3_7G034610
